MapMan bin: Coenzyme metabolism > NAD/NADP biosynthesis > de-novo pathway
Species: Prasinoderma coloniale
Database: MapMan bin assignment (PLAZA 5.0)
Identifier: 7.9.1
Parent bin: Coenzyme metabolism > NAD/NADP biosynthesis
Child terms with annotated genes: Coenzyme metabolism > NAD/NADP biosynthesis > de-novo pathway > aspartate oxidase (1); Coenzyme metabolism > NAD/NADP biosynthesis > de-novo pathway > quinolinate synthase (1); Coenzyme metabolism > NAD/NADP biosynthesis > de-novo pathway > quinolinate phosphoribosyl transferase (1)

Coenzyme metabolism > NAD/NADP biosynthesis > de-novo pathway > aspartate oxidase (1):
- PRCOL_00002767

Coenzyme metabolism > NAD/NADP biosynthesis > de-novo pathway > quinolinate synthase (1):
- PRCOL_00006555

Coenzyme metabolism > NAD/NADP biosynthesis > de-novo pathway > quinolinate phosphoribosyl transferase (1):
- PRCOL_00006420
